Target: Pura
Organism: Mus musculus (translated from human by orthology)
Identifier: P42669
Protein name: Transcriptional activator protein Pur-alpha

Regulation collected from pathway and interaction resources:
1. E2f1 (Transcription factor E2F1) activates Pura [ACSN, BioGRID, HINT, HPRD; PMID 16741925, 15517862, 10597240]
2. Cdk5 (Cyclin-dependent kinase 5) acts on Pura [HPRD, PhosphoPoint; PMID 12972605]
3. Signalling regulators without a cited paper, each activates Pura: Mapk3 [Wang]
4. E2f1 (Transcription factor E2F1) induces transcription of Pura [ExTRI, NTNU.Curated, PAZAR, Pavlidis2021, ReMap, TFactS, DoRothEA confidence B; PMID 16741925]
5. Irf3 (Interferon regulatory factor 3) represses transcription of Pura [TFactS, TRRUST, DoRothEA confidence A; PMID 21062477]
6. Binding partners, no direction known: Eif2ak2 [HINT, InnateDB; PMID 21903422, 32707033]; Rb1 [HPRD, MPPI, SPIKE; PMID 7592647]; Ybx1 [HINT, HPRD, MPPI; PMID 10082537, 10318844, 11751932, 25497084]